Organism: Salisediminibacterium halotolerans. Proteins placed by automatic annotation (unreviewed entries).

Other members. Genes: SAMN05444126_103133 (A0A1H9QTY7)

Pathway: butanoate metabolism (lipid metabolism) in Salisediminibacterium halotolerans.
